N-acetylmuramate degradation in Saccharothrix tamanrassetensis

Class: Amino-sugar metabolism. Proteins placed by automatic annotation (unreviewed entries).

Member: N-acetylmuramic acid 6-phosphate etherase (EC 4.2.1.126). Genes: murQ (FHS29_003315, A0A841CHE7)
  N-acetyl-D-muramate 6-phosphate + H2O = N-acetyl-D-glucosamine 6-phosphate + (R)-lactate [RHEA:26410]
